Glycolysis / Gluconeogenesis in Paenibacillus bovis BD3526
Subsystem of EMBL GEMs Paenibacillus bovis BD3526, a genome-scale metabolic model of Paenibacillus bovis BD3526. It holds 20 reactions and 33 genes.
The model file names no subsystems; reactions are grouped by the subsystem or pathway that their identifiers have in BiGG, VMH, KEGG or MetaCyc, so a group may be only a fragment of its pathway.

reaction | equation | compartment | EC | gene rule | PMID
ALCD2y: Alcohol dehydrogenase (ethanol, NADP) | Ethanol + NADP+ <-> Acetaldehyde + H+ + NADPH | cytosol | 1.1.1.1, 1.1.1.184, 1.1.1.2 | WP_060534696.1 or WP_060535019.1 | -
ENO: Enolase | D-Glycerate 2-phosphate <-> H2O + Phosphoenolpyruvate | cytosol | 4.2.1.11 | WP_046216259.1 or WP_060536101.1 | -
PYK: Pyruvate kinase | ADP + H+ + Phosphoenolpyruvate -> ATP + Pyruvate | cytosol | 2.7.1.40 | WP_060532058.1 or WP_060533979.1 or WP_060534924.1 | -
LDH_L: L-lactate dehydrogenase | L-Lactate + NAD+ <-> H+ + NADH + Pyruvate | cytosol | 1.1.1.27 | WP_060535010.1 | -
PDH: Pyruvate dehydrogenase | CoA + NAD+ + Pyruvate -> Acetyl-CoA + CO2 + NADH | cytosol | 2.3.1.12 | (WP_060535320.1 and WP_060535321.1 and WP_060535322.1) or (WP_060535320.1 and WP_060535321.1 and WP_060535322.1 and WP_060535323.1) | -
GCCc: Glycine-cleavage complex | NAD+ + Dihydrolipolprotein -> H+ + NADH + Lipoylprotein | cytosol | 1.8.1.4 | WP_060535320.1 | -
PGM: Phosphoglycerate mutase | D-Glycerate 2-phosphate <-> 3-Phospho-D-glycerate | cytosol | 5.4.2.12 | WP_060533380.1 or WP_060535223.1 or WP_060535547.1 or WP_060536212.1 | -
FBA: Fructose-bisphosphate aldolase | D-Fructose 1,6-bisphosphate <-> Dihydroxyacetone phosphate + Glyceraldehyde 3-phosphate | cytosol | 4.1.2.13 | WP_060531837.1 | -
TPI: Triose-phosphate isomerase | Dihydroxyacetone phosphate <-> Glyceraldehyde 3-phosphate | cytosol | 5.3.1.1 | WP_060531920.1 | -
GAPD: Glyceraldehyde-3-phosphate dehydrogenase | Glyceraldehyde 3-phosphate + NAD+ + Phosphate <-> 3-Phospho-D-glyceroyl phosphate + H+ + NADH | cytosol | 1.2.1.59 | WP_046228432.1 | -
FBP: Fructose-bisphosphatase | D-Fructose 1,6-bisphosphate + H2O -> D-Fructose 6-phosphate + Phosphate | cytosol | 3.1.3.11 | WP_060535027.1 | -
PFK: Phosphofructokinase | ATP + D-Fructose 6-phosphate -> ADP + D-Fructose 1,6-bisphosphate + H+ | cytosol | 2.7.1.11 | WP_060534155.1 | -
PGI: Glucose-6-phosphate isomerase | D-Glucose 6-phosphate <-> D-Fructose 6-phosphate | cytosol | 5.3.1.9 | WP_046213045.1 | -
G6PP: Glucose-6-phosphate phosphatase | D-Glucose 6-phosphate + H2O -> D-Glucose + Phosphate | cytosol | 3.1.3.9 | WP_060535102.1 | -
HEX1: Hexokinase (D-glucose:ATP) | ATP + D-Glucose -> ADP + D-Glucose 6-phosphate + H+ | cytosol | 2.7.1.2 | WP_060531904.1 or WP_060536357.1 or WP_082472124.1 | -
GLBRAN2: 1,4-alpha-glucan branching enzyme (glycogen -> bglycogen) | Glycogen -> Branching glycogen | cytosol | 2.4.1.18 | WP_060535310.1 | -
GLDBRAN2: Glycogen debranching enzyme (bglycogen -> glycogen) | Branching glycogen -> Glycogen | cytosol | 2.4.1.18 | - | -
GLCP: Glycogen phosphorylase | Glycogen + Phosphate -> D-Glucose 1-phosphate | cytosol | - | WP_060534901.1 or WP_060535310.1 | -
GLGC: Glucose-1-phosphate adenylyltransferase | ATP + D-Glucose 1-phosphate + H+ -> ADPglucose + Diphosphate | cytosol | 2.7.7.27 | WP_060532399.1 or WP_060534899.1 or WP_060534900.1 | -
GLCS1: Glycogen synthase (ADPGlc) | ADPglucose -> ADP + Glycogen + H+ | cytosol | 2.4.1.21 | WP_060535309.1 or WP_060535533.1 | -

Genes: WP_060534696.1, WP_060535019.1, WP_046216259.1, WP_060536101.1, WP_060531837.1, WP_060535027.1, WP_060535102.1, WP_046228432.1, WP_060535320.1, WP_060535310.1, WP_060534901.1, WP_060535309.1, WP_060535533.1, WP_060532399.1, WP_060534899.1, WP_060534900.1, WP_060531904.1, WP_060536357.1, WP_082472124.1, WP_060535010.1, WP_060535321.1, WP_060535322.1, WP_060535323.1, WP_060534155.1, WP_046213045.1, WP_060533380.1, WP_060535223.1, WP_060535547.1, WP_060536212.1, WP_060532058.1, WP_060533979.1, WP_060534924.1, WP_060531920.1